Tetrahydrofolate biosynthesis in Desulforamulus putei DSM 12395

Class: Cofactor biosynthesis. Proteins placed by automatic annotation (unreviewed entries).

Sub-pathway: 2-amino-4-hydroxy-6-hydroxymethyl-7,8-dihydropteridine diphosphate from 7,8-dihydroneopterin triphosphate
Step 3 of 4: dihydroneopterin aldolase (EC 4.1.2.25). Genes: SAMN02745133_02812 (A0A1M5C5G9)
  7,8-dihydroneopterin = 6-hydroxymethyl-7,8-dihydropterin + glycolaldehyde [RHEA:10540]
Step 4 of 4: 2-amino-4-hydroxy-6-hydroxymethyldihydropteridine diphosphokinase (EC 2.7.6.3). Genes: SAMN02745133_02811 (A0A1M5C5B4)
  6-hydroxymethyl-7,8-dihydropterin + ATP = (7,8-dihydropterin-6-yl)methyl diphosphate + AMP + H(+) [RHEA:11412]

Sub-pathway: 7,8-dihydrofolate from 2-amino-4-hydroxy-6-hydroxymethyl-7,8-dihydropteridine diphosphate and 4-aminobenzoate
Step 1 of 2: dihydropteroate synthase (EC 2.5.1.15). Genes: SAMN02745133_02813 (A0A1M5C6G8)
  (7,8-dihydropterin-6-yl)methyl diphosphate + 4-aminobenzoate = 7,8-dihydropteroate + diphosphate [RHEA:19949]
